A KEGG organism pathway
Organism: Shinella sumterensis (Prokaryotes > Bacteria > Alphaproteobacteria > Shinella)
The steps and any description are KEGG's general ones. This genome's genes are matched to them by orthology.

Reactions
  L-Glutamate => L-Glutamyl 5-phosphate. ATP + L-Glutamate <=> ADP + L-Glutamyl 5-phosphate (R00239, EC 2.7.2.11). Catalysed by glutamate 5-kinase: proB (Q9314_10835).
  L-Glutamyl 5-phosphate => L-Glutamate 5-semialdehyde. L-Glutamate 5-semialdehyde + Orthophosphate + NADP+ <=> L-Glutamyl 5-phosphate + NADPH + H+ (R03313, EC 1.2.1.41). Catalysed by glutamate-5-semialdehyde dehydrogenase: Q9314_10830.

This pathway is Carbapenem biosynthesis - Shinella sumterensis.
KEGG pathway ssum00332
Class: Metabolism > Biosynthesis of other secondary metabolites

Carbapenems are broad-spectrum beta-lactam antibiotics, which are often considered as the antibiotics of last resort. A naturally occurring carbapenem, thienamycin, was first discovered in Streptomyces cattleya. This diagram shows how a simple carbapenem, carbapenem-3-carboxylate, is synthesized from malonyl-CoA and pyrroline-5-carboxylate. For structurally complex carbapenems, such as thienamycin, olivanic acid, epi-thienamycin and carbapenems of the OA-6129 group, uncertainty remains about the mechanism and timing for the inversion of the C-5 carbapenam bridgehead, the desaturation of the C-2/C-3 bond and the attachment of the C-2 and C-6 side chains.
